One subsystem of EMBL GEMs Sphaerobacter thermophilus DSM 20745, a genome-scale metabolic model of Sphaerobacter thermophilus DSM 20745: 15 reactions and 15 genes.
The model file names no subsystems; reactions are grouped by the subsystem or pathway that their identifiers have in BiGG, VMH, KEGG or MetaCyc, so a group may be only a fragment of its pathway.

- Allantoate + H2O ⇌ (-)-Ureidoglycolate + Urea in the cytosol. Allantoate amidinohydrolase  reversible (EC 3.5.3.4), encoded by WP_012870674.1.
- 1-(5-Phosphoribosyl)-5-[(5-phosphoribosylamino)methylideneamino]imidazole-4-carboxamide ⇌ 5-[(5-phospho-1-deoxyribulos-1-ylamino)methylideneamino]-1-(5-phosphoribosyl)imidazole-4-carboxamide in the cytosol. 1-(5-phosphoribosyl)-5-[(5-phosphoribosylamino)methylideneamino)imidazole-4-carboxamide isomerase (EC 5.3.1.16), encoded by WP_012871404.1.
- L-Glutamine + 5-[(5-phospho-1-deoxyribulos-1-ylamino)methylideneamino]-1-(5-phosphoribosyl)imidazole-4-carboxamide → 5-Amino-1-(5-Phospho-D-ribosyl)imidazole-4-carboxamide + D-erythro-1-(Imidazol-4-yl)glycerol 3-phosphate + L-Glutamate + H+ in the cytosol. Imidazole-glycerol-3-phosphate synthase (EC 4.1.3.-), encoded by WP_012871406.1 or (WP_012871403.1 and WP_012871406.1).
- D-erythro-1-(Imidazol-4-yl)glycerol 3-phosphate → H2O + 3-(Imidazol-4-yl)-2-oxopropyl phosphate in the cytosol. Imidazoleglycerol-phosphate dehydratase (EC 4.2.1.19), encoded by WP_012870919.1.
- L-Glutamate + 3-(Imidazol-4-yl)-2-oxopropyl phosphate → 2-Oxoglutarate + L-Histidinol phosphate in the cytosol. Histidinol-phosphate transaminase (EC 2.6.1.9), no gene assigned.
- H2O + L-Histidinol phosphate → L-Histidinol + Phosphate in the cytosol. Histidinol-phosphatase (EC 3.1.3.15), encoded by WP_012870919.1 or WP_012871400.1 or WP_083775981.1.
- H2O + L-Histidinol + 2 NAD+ → 3 H+ + L-Histidine + 2 NADH in the cytosol. Histidinol dehydrogenase (EC 1.1.1.23), encoded by WP_012872157.1.
- L-Histidine → Ammonium + Urocanate in the cytosol. Histidase r (EC 4.3.1.3), encoded by WP_012871591.1.
- H2O + Urocanate → 4-Imidazolone-5-propanoate in the cytosol. Urocanase (EC 4.2.1.49), encoded by WP_012871590.1.
- H2O + 4-Imidazolone-5-propanoate → H+ + N-Formimidoyl-L-glutamate in the cytosol. Imidazolonepropionase (EC 3.5.2.7), encoded by WP_012870628.1.
- 2 H+ + H2O + N-Formimidoyl-L-glutamate → Ammonia + N-Formyl-L-glutamate in the cytosol. FORGLUIH (EC 3.5.3.13), no gene assigned.
- H2O + N-Formyl-L-glutamate → Formate + L-Glutamate + 2 H+ in the cytosol. N-Formyl-L-glutamate amidohydrolase (EC 3.5.1.68), no gene assigned.
- ATP + Alpha-D-Ribose 5-phosphate ⇌ AMP + H+ + 5-Phospho-alpha-D-ribose 1-diphosphate in the cytosol. Phosphoribosylpyrophosphate synthetase (EC 2.7.6.1), encoded by WP_012871298.1 or WP_012872683.1.
- ATP + 5-Phospho-alpha-D-ribose 1-diphosphate → Diphosphate + 1-(5-Phosphoribosyl)-ATP in the cytosol. ATP phosphoribosyltransferase (EC 2.4.2.17), encoded by WP_012872156.1.
- H2O + 1-(5-Phosphoribosyl)-ATP → H+ + Diphosphate + 1-(5-Phosphoribosyl)-AMP in the cytosol. Phosphoribosyl-ATP pyrophosphatase (EC 3.6.1.31), encoded by WP_012872348.1.

Subsystem: Histidine metabolism